EMBL GEMs Geodermatophilus africanus DSM 45422: Central Metabolism
Organism: Geodermatophilus africanus DSM 45422
7 reactions and 14 genes.
The model file names no subsystems; reactions are grouped by the subsystem or pathway that their identifiers have in BiGG, VMH, KEGG or MetaCyc, so a group may be only a fragment of its pathway.

1. 1,3-propanediol dehydrogenase (13PPDH), EC 1.1.1.202
   H+ + Nicotinamide adenine dinucleotide - reduced + 3-Hydroxypropanal ⇌ Nicotinamide adenine dinucleotide + 1,3-Propanediol  (cytosol)
   Genes: WP_091162287.1 or WP_091162491.1

2. Gamma-hydroxybutyrate dehydrogenase (NADPH) (GHBDHy), EC 1.1.1.-, 1.1.1.
   H+ + Nicotinamide adenine dinucleotide phosphate - reduced + Succinic semialdehyde ⇌ Gamma-hydroxybutyrate + Nicotinamide adenine dinucleotide phosphate  (cytosol)
   Genes: WP_091153220.1

3. Isobutyryl-CoA mutase (IBTMr), EC 5.4.99.13
   Butanoyl-CoA ⇌ Isobutyryl-CoA  (cytosol)
   Genes: WP_091150727.1 and WP_091156490.1

4. Inositol 2-dehydrogenase (INS2D), EC 1.1.1.18
   Myo-Inositol + Nicotinamide adenine dinucleotide → H+ + Nicotinamide adenine dinucleotide - reduced + 2-Inosose  (cytosol)
   Genes: WP_091152876.1 or WP_091158780.1 or WP_091160574.1

5. 3-oxoacid CoA-transferase (Succinyl-CoA: acetoacetate) (OCOAT1), EC 2.8.3.5
   Acetoacetate + Succinyl-CoA → Acetoacetyl-CoA + Succinate  (cytosol)
   Genes: WP_091152312.1 and WP_091153125.1

6. Fumarate reductase / succinate dehydrogenase (irreversible) (periplasmic, membrane potential dissipating) (FRD2rpp)
   Menaquinone 8 [cytosol] + Succinate [cytosol] + 2 H+ [periplasm] → Fumarate [cytosol] + 2 H+ [cytosol] + Menaquinol 8 [cytosol]
   Genes: WP_091158961.1 and WP_091159239.1 and WP_091159241.1

7. Pyruvate,phosphate dikinase. (PPDK), EC 2.7.9.1
   ATP + Phosphate + Pyruvate → AMP + H+ + Phosphoenolpyruvate + Diphosphate  (cytosol)
   Genes: WP_091160515.1